Iron-sulfur cluster biosynthesis in Thorsellia anophelis DSM 18579

Class: Cofactor biosynthesis. Proteins placed by automatic annotation (unreviewed entries).

Member: cysteine desulfurase (EC 2.8.1.7). Genes: iscS (SAMN02583745_01129, A0A1I0B4K8)
  (sulfur carrier)-H + L-cysteine = (sulfur carrier)-SH + L-alanine [RHEA:43892]
